# Polyamine metabolism > polyamine degradation > FAD-dependent polyamine oxidase activities > cytosolic polyamine oxidase (PAO1)

Organism: Fragaria vesca
Source: MapMan bin assignment (PLAZA 5.0)

Genes assigned to this bin (1):
- FvH4_7g01450

Identifier: 8.5.2.1
Parent bin: Polyamine metabolism > polyamine degradation > FAD-dependent polyamine oxidase activities
